# Pyrimidine metabolism - Rhodoferax antarcticus
KEGG pathway rac00240
Organism: Rhodoferax antarcticus (Prokaryotes > Bacteria > Betaproteobacteria > Rhodoferax)
Projected from a reference pathway through KEGG orthologs, so not all of it need apply to this organism.
Only part of this genome's gene assignments is listed here.
Class: Metabolism > Nucleotide metabolism

Reactions
- 5,6-Dihydrouracil <=> 3-Ureidopropionate. 5,6-Dihydrouracil + H2O <=> 3-Ureidopropionate (R02269, EC 3.5.2.2). Catalysed by dihydropyrimidinase: RA876_00830.
- (R)-5,6-Dihydrothymine <=> (R)-3-Ureidoisobutyrate. (R)-5,6-Dihydrothymine + H2O <=> (R)-3-Ureidoisobutyrate (R03055, EC 3.5.2.2). Catalysed by dihydropyrimidinase: RA876_00830.
- L-Glutamine => Carbamoyl phosphate. 2 ATP + L-Glutamine + HCO3- + H2O <=> 2 ADP + Orthophosphate + L-Glutamate + Carbamoyl phosphate (R00575, EC 6.3.5.5). Catalysed by carbamoyl-phosphate synthase large subunit: carB (RA876_11390).
- N-Carbamoyl-L-aspartate <=> (S)-Dihydroorotate. (S)-Dihydroorotate + H2O <=> N-Carbamoyl-L-aspartate (R01993, EC 3.5.2.3). Catalysed by dihydroorotase: RA876_14775.
- dUMP => dTMP. dUMP + 5,10-Methylenetetrahydrofolate <=> Dihydrofolate + dTMP (R02101, EC 2.1.1.45). Catalysed by thymidylate synthase: RA876_12120.
- UTP => CTP. ATP + UTP + Ammonia <=> ADP + Orthophosphate + CTP (R00571, EC 6.3.4.2). Catalysed by CTP synthase: pyrG (RA876_11680).
- UTP => CTP. ATP + UTP + L-Glutamine + H2O <=> ADP + Orthophosphate + CTP + L-Glutamate (R00573, EC 6.3.4.2). Catalysed by CTP synthase: pyrG.
- Uridine <=> Uracil. Uridine + Orthophosphate <=> Uracil + alpha-D-Ribose 1-phosphate (R01876, EC 2.4.2.2). Catalysed by purine/pyrimidine-nucleoside phosphorylase: RA876_12510.
- Deoxyuridine <=> Uracil. Deoxyuridine + Orthophosphate <=> Uracil + 2-Deoxy-D-ribose 1-phosphate (R02484, EC 2.4.2.4). Catalysed by thymidine phosphorylase: RA876_01490.
- Thymidine <=> Thymine + 2-Deoxy-D-ribose 1-phosphate. Thymidine + Orthophosphate <=> Thymine + 2-Deoxy-D-ribose 1-phosphate (R01570, EC 2.4.2.2, 2.4.2.4). Catalysed by thymidine phosphorylase: RA876_01490; purine/pyrimidine-nucleoside phosphorylase: RA876_12510.
- Cytosine <=> Cytidine. Cytidine + Orthophosphate <=> Cytosine + alpha-D-Ribose 1-phosphate (R02296, EC 2.4.2.2). Catalysed by purine/pyrimidine-nucleoside phosphorylase: RA876_12510.
- Deoxycytidine => Deoxyuridine. Deoxycytidine + H2O <=> Deoxyuridine + Ammonia (R02485, EC 3.5.4.5). Catalysed by cytidine deaminase: RA876_01510.
- Cytidine => Uridine. Cytidine + H2O <=> Uridine + Ammonia (R01878, EC 3.5.4.5). Catalysed by cytidine deaminase: RA876_01510.

Modules complete in this genome
- Pyrimidine degradation, uracil => beta-alanine, thymine => 3-aminoisobutanoate (M00046)
